Phospholipid metabolism in Streptococcus viridans

Class: Lipid metabolism. Proteins placed by automatic annotation (unreviewed entries).

Member: acyl phosphate:glycerol-3-phosphate acyltransferase (EC 2.3.1.275). Genes: plsY (NCTC3166_00976, A0A3S4LRJ2)
  an acyl phosphate + sn-glycerol 3-phosphate = a 1-acyl-sn-glycero-3-phosphate + phosphate [RHEA:34075]
Member: phosphate acyltransferase (EC 2.3.1.274). Genes: plsX (NCTC3166_00045, A0A3S4PYF5)
  a fatty acyl-[ACP] + phosphate = an acyl phosphate + holo-[ACP] [RHEA:42292]
